Organism: Citrus clementina
Source: MapMan bin assignment (PLAZA 5.0)

Precursor polypeptide (12):
Ciclev10010198m.g, LOC18055350, Ciclev10010585m.g, LOC18036691, LOC18056106, LOC18055349, LOC18054784, LOC18055352, LOC18054795, LOC18054946, LOC18054835, LOC18054118

Receptor (2):
- LOC18046697 (receptor-like protein 12)
- LOC18050660 (DNA damage-repair/toleration protein DRT100)

MapMan bin: Phytohormone action > signalling peptides > NCRP (non-cysteine-rich-peptide) category > PNP-peptide activity
Identifier: 11.10.1.12
Parent bin: Phytohormone action > signalling peptides > NCRP (non-cysteine-rich-peptide) category
Child terms with annotated genes: Phytohormone action > signalling peptides > NCRP (non-cysteine-rich-peptide) category > PNP-peptide activity > PNP precursor polypeptide (12); Phytohormone action > signalling peptides > NCRP (non-cysteine-rich-peptide) category > PNP-peptide activity > PNP peptide receptor (PNP-R) (2)
